Carbohydrate-active enzymes of one genome, by CAZy family (locus or protein name [GenBank protein]).
GlycosylTransferases (GT) in 1 proteins

GT2 (1): HU152_02865 [QKX31602.1]

This is Metamycoplasma hominis FBG.